Regulon: ORGLA04G0177200 targets (part 2 of 15)
Species: Oryza glaberrima
Database: PlantRegMap

Genes with the motif in their promoter, continued:
EPlOGLG00000012930, EPlOGLG00000012933, EPlOGLG00000012935, EPlOGLG00000012967, EPlOGLG00000012971, EPlOGLG00000012977, EPlOGLG00000012979, EPlOGLG00000012997, EPlOGLG00000013002, EPlOGLG00000013043, EPlOGLG00000013050, EPlOGLG00000013051, EPlOGLG00000013061, EPlOGLG00000013066, EPlOGLG00000013103, EPlOGLG00000013133, EPlOGLG00000013149, EPlOGLG00000013157, EPlOGLG00000013167, EPlOGLG00000013180, EPlOGLG00000013187, EPlOGLG00000013197, EPlOGLG00000013200, EPlOGLG00000013217, EPlOGLG00000013225,
EPlOGLG00000013228, EPlOGLG00000013234, EPlOGLG00000013263, EPlOGLG00000013284, EPlOGLG00000013293, EPlOGLG00000013311, EPlOGLG00000013324, EPlOGLG00000013336, EPlOGLG00000013346, EPlOGLG00000013354, EPlOGLG00000013361, EPlOGLG00000013364, EPlOGLG00000013369, EPlOGLG00000013370, EPlOGLG00000013378, EPlOGLG00000013390, EPlOGLG00000013402, EPlOGLG00000013404, EPlOGLG00000013423, EPlOGLG00000013439, EPlOGLG00000013446, EPlOGLG00000013450, EPlOGLG00000013451, EPlOGLG00000013500, EPlOGLG00000013513,
EPlOGLG00000013551, EPlOGLG00000013567, EPlOGLG00000013569, EPlOGLG00000013579, EPlOGLG00000013610, EPlOGLG00000013617, EPlOGLG00000013630, EPlOGLG00000013635, EPlOGLG00000013685, EPlOGLG00000013695, EPlOGLG00000013705, EPlOGLG00000013729, EPlOGLG00000013733, EPlOGLG00000013737, EPlOGLG00000013741, EPlOGLG00000013767, EPlOGLG00000013773, EPlOGLG00000013793, EPlOGLG00000013794, EPlOGLG00000013808, EPlOGLG00000013814, EPlOGLG00000013820, EPlOGLG00000013843, EPlOGLG00000013860, EPlOGLG00000013861,
EPlOGLG00000013864, EPlOGLG00000013866, EPlOGLG00000013872, EPlOGLG00000013873, EPlOGLG00000013889, EPlOGLG00000013908, EPlOGLG00000013911, EPlOGLG00000013912, EPlOGLG00000013949, EPlOGLG00000013972, EPlOGLG00000013975, EPlOGLG00000014000, EPlOGLG00000014025, EPlOGLG00000014037, EPlOGLG00000014044, EPlOGLG00000014058, EPlOGLG00000014068, EPlOGLG00000014101, EPlOGLG00000014108, EPlOGLG00000014130, EPlOGLG00000014165, EPlOGLG00000014168, EPlOGLG00000014192, EPlOGLG00000014193, EPlOGLG00000014210,
EPlOGLG00000014211, EPlOGLG00000014216, EPlOGLG00000014254, EPlOGLG00000014261, EPlOGLG00000014272, EPlOGLG00000014295, EPlOGLG00000014316, EPlOGLG00000014349, EPlOGLG00000014354, EPlOGLG00000014355, EPlOGLG00000014363, EPlOGLG00000014364, EPlOGLG00000014378, EPlOGLG00000014398, EPlOGLG00000014409, EPlOGLG00000014413, EPlOGLG00000014425, EPlOGLG00000014431, EPlOGLG00000014442, EPlOGLG00000014446, EPlOGLG00000014474, EPlOGLG00000014491, EPlOGLG00000014493, EPlOGLG00000014513, EPlOGLG00000014514,
EPlOGLG00000014516, EPlOGLG00000014518, EPlOGLG00000014519, EPlOGLG00000014526, EPlOGLG00000014605, EPlOGLG00000014610, EPlOGLG00000014618, EPlOGLG00000014631, EPlOGLG00000014641, EPlOGLG00000014648, EPlOGLG00000014654, EPlOGLG00000014663, EPlOGLG00000014673, EPlOGLG00000014679, EPlOGLG00000014698, EPlOGLG00000014703, EPlOGLG00000014705, EPlOGLG00000014706, EPlOGLG00000014732, EPlOGLG00000014743, EPlOGLG00000014745, EPlOGLG00000014756, EPlOGLG00000014770, EPlOGLG00000014775, EPlOGLG00000014777,
EPlOGLG00000014784, EPlOGLG00000014795, EPlOGLG00000014806, EPlOGLG00000014825, EPlOGLG00000014833, EPlOGLG00000014845, EPlOGLG00000014847, EPlOGLG00000014850, EPlOGLG00000014856, EPlOGLG00000014874, EPlOGLG00000014878, EPlOGLG00000014889, EPlOGLG00000014893, EPlOGLG00000014896, EPlOGLG00000014913, EPlOGLG00000014919, EPlOGLG00000014921, EPlOGLG00000014926, EPlOGLG00000014933, EPlOGLG00000014935, EPlOGLG00000014936, EPlOGLG00000014937, EPlOGLG00000014954, EPlOGLG00000014969, EPlOGLG00000014984,
EPlOGLG00000014993, EPlOGLG00000015006, EPlOGLG00000015007, EPlOGLG00000015012, EPlOGLG00000015025, EPlOGLG00000015028, EPlOGLG00000015029, EPlOGLG00000015030, EPlOGLG00000015039, EPlOGLG00000015040, EPlOGLG00000015047, EPlOGLG00000015082, EPlOGLG00000015139, EPlOGLG00000015163, EPlOGLG00000015166, EPlOGLG00000015168, EPlOGLG00000015171, EPlOGLG00000015174, EPlOGLG00000015187, EPlOGLG00000015190, EPlOGLG00000015193, EPlOGLG00000015196, EPlOGLG00000015201, EPlOGLG00000015212, EPlOGLG00000015225,
EPlOGLG00000015228, EPlOGLG00000015241, EPlOGLG00000015255, EPlOGLG00000015257, EPlOGLG00000015258, EPlOGLG00000015259, EPlOGLG00000015266, EPlOGLG00000015279, EPlOGLG00000015282, EPlOGLG00000015318, EPlOGLG00000015323, EPlOGLG00000015360, EPlOGLG00000015367, EPlOGLG00000015371, EPlOGLG00000015379, EPlOGLG00000015400, EPlOGLG00000015404, EPlOGLG00000015422, EPlOGLG00000015438, EPlOGLG00000015448, EPlOGLG00000015463, EPlOGLG00000015479, EPlOGLG00000015488, EPlOGLG00000015557, EPlOGLG00000015559,
EPlOGLG00000015580, EPlOGLG00000015582, EPlOGLG00000015585, EPlOGLG00000015591, EPlOGLG00000015597, EPlOGLG00000015604, EPlOGLG00000015612, EPlOGLG00000015617, EPlOGLG00000015639, EPlOGLG00000015645, EPlOGLG00000015662, EPlOGLG00000015667, EPlOGLG00000015681, EPlOGLG00000015686, EPlOGLG00000015690, EPlOGLG00000015739, EPlOGLG00000015753, EPlOGLG00000015759, EPlOGLG00000015760, EPlOGLG00000015762, EPlOGLG00000015768, EPlOGLG00000015776, EPlOGLG00000015789, EPlOGLG00000015790, EPlOGLG00000015801,
EPlOGLG00000015805, EPlOGLG00000015821, EPlOGLG00000015826, EPlOGLG00000015841, EPlOGLG00000015870, EPlOGLG00000015871, EPlOGLG00000015878, EPlOGLG00000015880, EPlOGLG00000015908, EPlOGLG00000015910, EPlOGLG00000015926, EPlOGLG00000015927, EPlOGLG00000015935, EPlOGLG00000015939, EPlOGLG00000015949, EPlOGLG00000015956, EPlOGLG00000015978, EPlOGLG00000015989, EPlOGLG00000015990, EPlOGLG00000015995, EPlOGLG00000016010, EPlOGLG00000016011, EPlOGLG00000016021, EPlOGLG00000016037, EPlOGLG00000016040,
EPlOGLG00000016071, EPlOGLG00000016075, EPlOGLG00000016080, EPlOGLG00000016082, EPlOGLG00000016098, EPlOGLG00000016126, EPlOGLG00000016127, EPlOGLG00000016140, EPlOGLG00000016142, EPlOGLG00000016151, EPlOGLG00000016157, EPlOGLG00000016163, EPlOGLG00000016168, EPlOGLG00000016177, EPlOGLG00000016188, EPlOGLG00000016191, EPlOGLG00000016208, EPlOGLG00000016214, EPlOGLG00000016250, EPlOGLG00000016259, EPlOGLG00000016274, EPlOGLG00000016285, EPlOGLG00000016299, EPlOGLG00000016302, EPlOGLG00000016316,
EPlOGLG00000016323, EPlOGLG00000016349, EPlOGLG00000016354, EPlOGLG00000016388, EPlOGLG00000016413, EPlOGLG00000016424, EPlOGLG00000016431, EPlOGLG00000016435, EPlOGLG00000016443, EPlOGLG00000016461, EPlOGLG00000016475, EPlOGLG00000016483, EPlOGLG00000016484, EPlOGLG00000016485, EPlOGLG00000016487, EPlOGLG00000016492, EPlOGLG00000016515, EPlOGLG00000016527, EPlOGLG00000016532, EPlOGLG00000016543, EPlOGLG00000016544, EPlOGLG00000016548, EPlOGLG00000016565, EPlOGLG00000016569, EPlOGLG00000016580,
EPlOGLG00000016582, EPlOGLG00000016600, EPlOGLG00000016637, EPlOGLG00000016638, EPlOGLG00000016644, EPlOGLG00000016645, EPlOGLG00000016659, EPlOGLG00000016672, EPlOGLG00000016677, EPlOGLG00000016684, EPlOGLG00000016703, EPlOGLG00000016713, EPlOGLG00000016718, EPlOGLG00000016726, EPlOGLG00000016736, EPlOGLG00000016737, EPlOGLG00000016746, EPlOGLG00000016750, EPlOGLG00000016754, EPlOGLG00000016756, EPlOGLG00000016771, EPlOGLG00000016777, EPlOGLG00000016796, EPlOGLG00000016804, EPlOGLG00000016816,
EPlOGLG00000016826, EPlOGLG00000016841, EPlOGLG00000016847, EPlOGLG00000016848, EPlOGLG00000016849, EPlOGLG00000016853, EPlOGLG00000016858, EPlOGLG00000016880, EPlOGLG00000016882, EPlOGLG00000016902, EPlOGLG00000016904, EPlOGLG00000016905, EPlOGLG00000016910, EPlOGLG00000016923, EPlOGLG00000016931, EPlOGLG00000016938, EPlOGLG00000016939, EPlOGLG00000016951, EPlOGLG00000016964, EPlOGLG00000016981, EPlOGLG00000016982, EPlOGLG00000017003, EPlOGLG00000017019, EPlOGLG00000017027, EPlOGLG00000017028,
EPlOGLG00000017048, EPlOGLG00000017074, EPlOGLG00000017099, EPlOGLG00000017123, EPlOGLG00000017130, EPlOGLG00000017131, EPlOGLG00000017152, EPlOGLG00000017154, EPlOGLG00000017168, EPlOGLG00000017177, EPlOGLG00000017188, EPlOGLG00000017194, EPlOGLG00000017229, EPlOGLG00000017230, EPlOGLG00000017235, EPlOGLG00000017239, EPlOGLG00000017240, EPlOGLG00000017245, EPlOGLG00000017262, EPlOGLG00000017311, EPlOGLG00000017313, EPlOGLG00000017314, EPlOGLG00000017315, EPlOGLG00000017324, EPlOGLG00000017355,
EPlOGLG00000017363, EPlOGLG00000017380, EPlOGLG00000017388, EPlOGLG00000017390, EPlOGLG00000017408, EPlOGLG00000017421, EPlOGLG00000017422, EPlOGLG00000017435, EPlOGLG00000017439, EPlOGLG00000017475, EPlOGLG00000017479, EPlOGLG00000017481, EPlOGLG00000017483, EPlOGLG00000017485, EPlOGLG00000017487, EPlOGLG00000017537, EPlOGLG00000017558, EPlOGLG00000017560, EPlOGLG00000017561, EPlOGLG00000017575, EPlOGLG00000017578, EPlOGLG00000017580, EPlOGLG00000017589, EPlOGLG00000017592, EPlOGLG00000017594,
EPlOGLG00000017598, EPlOGLG00000017603, EPlOGLG00000017613, EPlOGLG00000017629, EPlOGLG00000017631, EPlOGLG00000017665, EPlOGLG00000017703, EPlOGLG00000017717, EPlOGLG00000017718, EPlOGLG00000017721, EPlOGLG00000017725, EPlOGLG00000017726, EPlOGLG00000017729, EPlOGLG00000017732, EPlOGLG00000017742, EPlOGLG00000017773, EPlOGLG00000017774, EPlOGLG00000017786, EPlOGLG00000017791, EPlOGLG00000017793, EPlOGLG00000017799, EPlOGLG00000017801, EPlOGLG00000017803, EPlOGLG00000017834, EPlOGLG00000017844,
EPlOGLG00000017847, EPlOGLG00000017849, EPlOGLG00000017874, EPlOGLG00000017892, EPlOGLG00000017911, EPlOGLG00000017915, EPlOGLG00000017933, EPlOGLG00000017935, EPlOGLG00000017937, EPlOGLG00000017941, EPlOGLG00000017943, EPlOGLG00000017944, EPlOGLG00000017947, EPlOGLG00000017961, EPlOGLG00000017962, EPlOGLG00000017964, EPlOGLG00000017970, EPlOGLG00000017973, EPlOGLG00000017974, EPlOGLG00000017979, EPlOGLG00000017990, EPlOGLG00000017994, EPlOGLG00000017996, EPlOGLG00000017998, EPlOGLG00000018001,
EPlOGLG00000018012, EPlOGLG00000018021, EPlOGLG00000018030, EPlOGLG00000018043, EPlOGLG00000018051, EPlOGLG00000018053, EPlOGLG00000018073, EPlOGLG00000018098, EPlOGLG00000018105, EPlOGLG00000018115, EPlOGLG00000018117, EPlOGLG00000018182, EPlOGLG00000018190, EPlOGLG00000018216, EPlOGLG00000018217, EPlOGLG00000018223, EPlOGLG00000018226, EPlOGLG00000018238, EPlOGLG00000018241, EPlOGLG00000018245, EPlOGLG00000018252, EPlOGLG00000018261, EPlOGLG00000018274, EPlOGLG00000018283, EPlOGLG00000018289,
EPlOGLG00000018300, EPlOGLG00000018301, EPlOGLG00000018309, EPlOGLG00000018312, EPlOGLG00000018325, EPlOGLG00000018330, EPlOGLG00000018361, EPlOGLG00000018377, EPlOGLG00000018394, EPlOGLG00000018395, EPlOGLG00000018427, EPlOGLG00000018442, EPlOGLG00000018443, EPlOGLG00000018444, EPlOGLG00000018447, EPlOGLG00000018451, EPlOGLG00000018454, EPlOGLG00000018455, EPlOGLG00000018459, EPlOGLG00000018470, EPlOGLG00000018472, EPlOGLG00000018473, EPlOGLG00000018475, EPlOGLG00000018477, EPlOGLG00000018480,
EPlOGLG00000018482, EPlOGLG00000018485, EPlOGLG00000018487, EPlOGLG00000018491, EPlOGLG00000018492, EPlOGLG00000018494, EPlOGLG00000018495, EPlOGLG00000018496, EPlOGLG00000018500, EPlOGLG00000018503, EPlOGLG00000018509, EPlOGLG00000018520, EPlOGLG00000018527, EPlOGLG00000018528, EPlOGLG00000018529, EPlOGLG00000018531, EPlOGLG00000018534, EPlOGLG00000018539, EPlOGLG00000018542, EPlOGLG00000018546, EPlOGLG00000018567, EPlOGLG00000018569, EPlOGLG00000018578, EPlOGLG00000018579, EPlOGLG00000018585,
EPlOGLG00000018586, EPlOGLG00000018592, EPlOGLG00000018593, EPlOGLG00000018597, EPlOGLG00000018599, EPlOGLG00000018602, EPlOGLG00000018603, EPlOGLG00000018605, EPlOGLG00000018606, EPlOGLG00000018607, EPlOGLG00000018608, EPlOGLG00000018610, EPlOGLG00000018615, EPlOGLG00000018617, EPlOGLG00000018618, EPlOGLG00000018622, EPlOGLG00000018623, EPlOGLG00000018626, EPlOGLG00000018627, EPlOGLG00000018632, EPlOGLG00000018633, EPlOGLG00000018638, EPlOGLG00000018639, EPlOGLG00000018642, EPlOGLG00000018643,
EPlOGLG00000018644, EPlOGLG00000018646, EPlOGLG00000018647, EPlOGLG00000018648, EPlOGLG00000018656, EPlOGLG00000018661, EPlOGLG00000018663, EPlOGLG00000018669, EPlOGLG00000018684, EPlOGLG00000018692, EPlOGLG00000018694, EPlOGLG00000018697, EPlOGLG00000018699, EPlOGLG00000018703, EPlOGLG00000018704, EPlOGLG00000018710, EPlOGLG00000018717, EPlOGLG00000018727, EPlOGLG00000018740, EPlOGLG00000018743, EPlOGLG00000018745, EPlOGLG00000018759, EPlOGLG00000018765, EPlOGLG00000018793, EPlOGLG00000018795,
EPlOGLG00000018796, EPlOGLG00000018797, EPlOGLG00000018801, EPlOGLG00000018811, EPlOGLG00000018813, EPlOGLG00000018814, EPlOGLG00000018815, EPlOGLG00000018817, EPlOGLG00000018818, EPlOGLG00000018819, EPlOGLG00000018820, EPlOGLG00000018822, EPlOGLG00000018826, EPlOGLG00000018828, EPlOGLG00000018834, EPlOGLG00000018838, EPlOGLG00000018839, EPlOGLG00000018842, EPlOGLG00000018844, EPlOGLG00000018845, EPlOGLG00000018848, EPlOGLG00000018849, EPlOGLG00000018856, EPlOGLG00000018858, EPlOGLG00000018861,
EPlOGLG00000018862, EPlOGLG00000018863, EPlOGLG00000018865, EPlOGLG00000018866, EPlOGLG00000018868, EPlOGLG00000018869, EPlOGLG00000018872, EPlOGLG00000018877, EPlOGLG00000018878, EPlOGLG00000018886, EPlOGLG00000018902, EPlOGLG00000018911, EPlOGLG00000018924, EPlOGLG00000018926, EPlOGLG00000018929, EPlOGLG00000018936, EPlOGLG00000018941, EPlOGLG00000018943, EPlOGLG00000018963, EPlOGLG00000018976, EPlOGLG00000018983, EPlOGLG00000018985, EPlOGLG00000018991, EPlOGLG00000019003, EPlOGLG00000019015,
EPlOGLG00000019024, EPlOGLG00000019029, EPlOGLG00000019042, EPlOGLG00000019048, EPlOGLG00000019056, EPlOGLG00000019058, EPlOGLG00000019060, EPlOGLG00000019062, EPlOGLG00000019068, EPlOGLG00000019069, EPlOGLG00000019071, EPlOGLG00000019072, EPlOGLG00000019083, EPlOGLG00000019084, EPlOGLG00000019090, EPlOGLG00000019092, EPlOGLG00000019093, EPlOGLG00000019095, EPlOGLG00000019103, EPlOGLG00000019111, EPlOGLG00000019114, EPlOGLG00000019115, EPlOGLG00000019117, EPlOGLG00000019120, EPlOGLG00000019121,
EPlOGLG00000019122, EPlOGLG00000019123, EPlOGLG00000019131, EPlOGLG00000019132, EPlOGLG00000019135, EPlOGLG00000019157, EPlOGLG00000019167, EPlOGLG00000019173, EPlOGLG00000019178, EPlOGLG00000019181, EPlOGLG00000019194, EPlOGLG00000019195, EPlOGLG00000019214, EPlOGLG00000019219, EPlOGLG00000019231, EPlOGLG00000019234, EPlOGLG00000019235, EPlOGLG00000019236, EPlOGLG00000019239, EPlOGLG00000019242, EPlOGLG00000019247, EPlOGLG00000019252, EPlOGLG00000019253, EPlOGLG00000019254, EPlOGLG00000019264,
EPlOGLG00000019278, EPlOGLG00000019280, EPlOGLG00000019291, EPlOGLG00000019292, EPlOGLG00000019305, EPlOGLG00000019306, EPlOGLG00000019317, EPlOGLG00000019325, EPlOGLG00000019326, EPlOGLG00000019339, EPlOGLG00000019350, EPlOGLG00000019356, EPlOGLG00000019357, EPlOGLG00000019365, EPlOGLG00000019370, EPlOGLG00000019372, EPlOGLG00000019374, EPlOGLG00000019377, EPlOGLG00000019378, EPlOGLG00000019379, EPlOGLG00000019382, EPlOGLG00000019384, EPlOGLG00000019385, EPlOGLG00000019390, EPlOGLG00000019397,
EPlOGLG00000019398, EPlOGLG00000019402, EPlOGLG00000019405, EPlOGLG00000019412, EPlOGLG00000019416, EPlOGLG00000019422, EPlOGLG00000019423, EPlOGLG00000019426, EPlOGLG00000019436, EPlOGLG00000019438, EPlOGLG00000019454, EPlOGLG00000019458, EPlOGLG00000019472, EPlOGLG00000019480, EPlOGLG00000019487, EPlOGLG00000019497, EPlOGLG00000019505, EPlOGLG00000019520, EPlOGLG00000019525, EPlOGLG00000019532, EPlOGLG00000019533, EPlOGLG00000019538, EPlOGLG00000019539, EPlOGLG00000019540, EPlOGLG00000019544,
EPlOGLG00000019559, EPlOGLG00000019571, EPlOGLG00000019577, EPlOGLG00000019578, EPlOGLG00000019595, EPlOGLG00000019598, EPlOGLG00000019610, EPlOGLG00000019615, EPlOGLG00000019625, EPlOGLG00000019636, EPlOGLG00000019641, EPlOGLG00000019651, EPlOGLG00000019666, EPlOGLG00000019672, EPlOGLG00000019676, EPlOGLG00000019684, EPlOGLG00000019691, EPlOGLG00000019698, EPlOGLG00000019699, EPlOGLG00000019700, EPlOGLG00000019711, EPlOGLG00000019713, EPlOGLG00000019720, EPlOGLG00000019740, EPlOGLG00000019742,
EPlOGLG00000019743, EPlOGLG00000019770, EPlOGLG00000019772, EPlOGLG00000019776, EPlOGLG00000019779, EPlOGLG00000019781, EPlOGLG00000019789, EPlOGLG00000019791, EPlOGLG00000019797, EPlOGLG00000019815, EPlOGLG00000019829, EPlOGLG00000019832, EPlOGLG00000019833, EPlOGLG00000019842, EPlOGLG00000019846, EPlOGLG00000019848, EPlOGLG00000019850, EPlOGLG00000019859, EPlOGLG00000019865, EPlOGLG00000019868, EPlOGLG00000019870, EPlOGLG00000019871, EPlOGLG00000019875, EPlOGLG00000019879, EPlOGLG00000019880,
EPlOGLG00000019888, EPlOGLG00000019889, EPlOGLG00000019891, EPlOGLG00000019892, EPlOGLG00000019893, EPlOGLG00000019898, EPlOGLG00000019899, EPlOGLG00000019900, EPlOGLG00000019901, EPlOGLG00000019907, EPlOGLG00000019908, EPlOGLG00000019910, EPlOGLG00000019916, EPlOGLG00000019918, EPlOGLG00000019920, EPlOGLG00000019922, EPlOGLG00000019925, EPlOGLG00000019932, EPlOGLG00000019933, EPlOGLG00000019936, EPlOGLG00000019939, EPlOGLG00000019940, EPlOGLG00000019942, EPlOGLG00000019944, EPlOGLG00000019945,
EPlOGLG00000019946, EPlOGLG00000019949, EPlOGLG00000019953, EPlOGLG00000019955, EPlOGLG00000019956, EPlOGLG00000019959, EPlOGLG00000019961, EPlOGLG00000019962, EPlOGLG00000019963, EPlOGLG00000019965, EPlOGLG00000019967, EPlOGLG00000019968, EPlOGLG00000019970, EPlOGLG00000019973, EPlOGLG00000019975, EPlOGLG00000019976, EPlOGLG00000019977, EPlOGLG00000019980, EPlOGLG00000019984, EPlOGLG00000019985, EPlOGLG00000019986, EPlOGLG00000019993, EPlOGLG00000019994, EPlOGLG00000019996, EPlOGLG00000019997,
EPlOGLG00000019998, EPlOGLG00000019999, EPlOGLG00000020003, EPlOGLG00000020008, EPlOGLG00000020010, EPlOGLG00000020011, EPlOGLG00000020013, EPlOGLG00000020017, EPlOGLG00000020019, EPlOGLG00000020020, EPlOGLG00000020022, EPlOGLG00000020029, EPlOGLG00000020031, EPlOGLG00000020033, EPlOGLG00000020036, EPlOGLG00000020037, EPlOGLG00000020039, EPlOGLG00000020040, EPlOGLG00000020041, EPlOGLG00000020042, EPlOGLG00000020044, EPlOGLG00000020049, EPlOGLG00000020050, EPlOGLG00000020051, EPlOGLG00000020053,
EPlOGLG00000020054, EPlOGLG00000020058, EPlOGLG00000020059, EPlOGLG00000020060, EPlOGLG00000020061, EPlOGLG00000020063, EPlOGLG00000020064, EPlOGLG00000020065, EPlOGLG00000020068, EPlOGLG00000020069, EPlOGLG00000020071, EPlOGLG00000020073, EPlOGLG00000020074, EPlOGLG00000020075, EPlOGLG00000020078, EPlOGLG00000020081, EPlOGLG00000020082, EPlOGLG00000020084, EPlOGLG00000020086, EPlOGLG00000020087, EPlOGLG00000020090, EPlOGLG00000020091, EPlOGLG00000020092, EPlOGLG00000020094, EPlOGLG00000020099,
EPlOGLG00000020101, EPlOGLG00000020103, EPlOGLG00000020107, EPlOGLG00000020109, EPlOGLG00000020110, EPlOGLG00000020113, EPlOGLG00000020114, EPlOGLG00000020115, EPlOGLG00000020116, EPlOGLG00000020119, EPlOGLG00000020120, EPlOGLG00000020121, EPlOGLG00000020125, EPlOGLG00000020126, EPlOGLG00000020130, EPlOGLG00000020131, EPlOGLG00000020133, EPlOGLG00000020137, EPlOGLG00000020151, EPlOGLG00000020153, EPlOGLG00000020155, EPlOGLG00000020156, EPlOGLG00000020160, EPlOGLG00000020162, EPlOGLG00000020165,
EPlOGLG00000020167, EPlOGLG00000020169, EPlOGLG00000020174, EPlOGLG00000020181, EPlOGLG00000020186, EPlOGLG00000020188, EPlOGLG00000020189, EPlOGLG00000020190, EPlOGLG00000020192, EPlOGLG00000020194, EPlOGLG00000020195, EPlOGLG00000020197, EPlOGLG00000020199, EPlOGLG00000020201, EPlOGLG00000020203, EPlOGLG00000020205, EPlOGLG00000020210, EPlOGLG00000020217, EPlOGLG00000020221, EPlOGLG00000020223, EPlOGLG00000020224, EPlOGLG00000020226, EPlOGLG00000020227, EPlOGLG00000020229, EPlOGLG00000020230,
EPlOGLG00000020231, EPlOGLG00000020232, EPlOGLG00000020233, EPlOGLG00000020234, EPlOGLG00000020235, EPlOGLG00000020240, EPlOGLG00000020241, EPlOGLG00000020244, EPlOGLG00000020248, EPlOGLG00000020254, EPlOGLG00000020255, EPlOGLG00000020257, EPlOGLG00000020258, EPlOGLG00000020260, EPlOGLG00000020265, EPlOGLG00000020268, EPlOGLG00000020273, EPlOGLG00000020275, EPlOGLG00000020276, EPlOGLG00000020277, EPlOGLG00000020278, EPlOGLG00000020280, EPlOGLG00000020282, EPlOGLG00000020284, EPlOGLG00000020285,
EPlOGLG00000020286, EPlOGLG00000020287, EPlOGLG00000020289, EPlOGLG00000020290, EPlOGLG00000020291, EPlOGLG00000020293, EPlOGLG00000020294, EPlOGLG00000020296, EPlOGLG00000020297, EPlOGLG00000020302, EPlOGLG00000020308, EPlOGLG00000020315, EPlOGLG00000020324, EPlOGLG00000020327, EPlOGLG00000020333, EPlOGLG00000020339, EPlOGLG00000020343, EPlOGLG00000020344, EPlOGLG00000020375, EPlOGLG00000020383, EPlOGLG00000020392, EPlOGLG00000020401, EPlOGLG00000020402, EPlOGLG00000020413, EPlOGLG00000020424,
EPlOGLG00000020432, EPlOGLG00000020433, EPlOGLG00000020452, EPlOGLG00000020459, EPlOGLG00000020460, EPlOGLG00000020467, EPlOGLG00000020469, EPlOGLG00000020472, EPlOGLG00000020474, EPlOGLG00000020476, EPlOGLG00000020481, EPlOGLG00000020482, EPlOGLG00000020496, EPlOGLG00000020497, EPlOGLG00000020500, EPlOGLG00000020503, EPlOGLG00000020504, EPlOGLG00000020518, EPlOGLG00000020523, EPlOGLG00000020525, EPlOGLG00000020531, EPlOGLG00000020532, EPlOGLG00000020533, EPlOGLG00000020535, EPlOGLG00000020543,
EPlOGLG00000020544, EPlOGLG00000020547, EPlOGLG00000020548, EPlOGLG00000020549, EPlOGLG00000020552, EPlOGLG00000020553, EPlOGLG00000020554, EPlOGLG00000020563, EPlOGLG00000020569, EPlOGLG00000020578, EPlOGLG00000020609, EPlOGLG00000020610, EPlOGLG00000020620, EPlOGLG00000020627, EPlOGLG00000020638, EPlOGLG00000020645, EPlOGLG00000020648, EPlOGLG00000020654, EPlOGLG00000020655, EPlOGLG00000020665, EPlOGLG00000020676, EPlOGLG00000020679, EPlOGLG00000020689, EPlOGLG00000020694, EPlOGLG00000020700,
EPlOGLG00000020730, EPlOGLG00000020760, EPlOGLG00000020763, EPlOGLG00000020791, EPlOGLG00000020804, EPlOGLG00000020831, EPlOGLG00000020835, EPlOGLG00000020837, EPlOGLG00000020841, EPlOGLG00000020861, EPlOGLG00000020874, EPlOGLG00000020885, EPlOGLG00000020900, EPlOGLG00000020902, EPlOGLG00000020932, EPlOGLG00000020942, EPlOGLG00000020943, EPlOGLG00000020945, EPlOGLG00000020955, EPlOGLG00000020957, EPlOGLG00000020959, EPlOGLG00000020967, EPlOGLG00000020969, EPlOGLG00000020970, EPlOGLG00000020971,
EPlOGLG00000020974, EPlOGLG00000020979, EPlOGLG00000020985, EPlOGLG00000020988, EPlOGLG00000020996, EPlOGLG00000020997, EPlOGLG00000021001, EPlOGLG00000021002, EPlOGLG00000021006, EPlOGLG00000021028, EPlOGLG00000021057, EPlOGLG00000021076, EPlOGLG00000021086, EPlOGLG00000021095, EPlOGLG00000021098, EPlOGLG00000021102, EPlOGLG00000021113, EPlOGLG00000021117, EPlOGLG00000021118, EPlOGLG00000021133, EPlOGLG00000021141, EPlOGLG00000021144, EPlOGLG00000021145, EPlOGLG00000021146, EPlOGLG00000021147,
EPlOGLG00000021150, EPlOGLG00000021151, EPlOGLG00000021153, EPlOGLG00000021154, EPlOGLG00000021167, EPlOGLG00000021169, EPlOGLG00000021170, EPlOGLG00000021203, EPlOGLG00000021204, EPlOGLG00000021206, EPlOGLG00000021211, EPlOGLG00000021212, EPlOGLG00000021221, EPlOGLG00000021229, EPlOGLG00000021249, EPlOGLG00000021258, EPlOGLG00000021265, EPlOGLG00000021277, EPlOGLG00000021278, EPlOGLG00000021282, EPlOGLG00000021291, EPlOGLG00000021305, EPlOGLG00000021316, EPlOGLG00000021324, EPlOGLG00000021331,
EPlOGLG00000021336, EPlOGLG00000021339, EPlOGLG00000021342, EPlOGLG00000021343, EPlOGLG00000021345, EPlOGLG00000021347, EPlOGLG00000021350, EPlOGLG00000021351, EPlOGLG00000021354, EPlOGLG00000021355, EPlOGLG00000021362, EPlOGLG00000021363, EPlOGLG00000021366, EPlOGLG00000021378, EPlOGLG00000021379, EPlOGLG00000021416, EPlOGLG00000021486, EPlOGLG00000021539, EPlOGLG00000021549, EPlOGLG00000021556, EPlOGLG00000021567, EPlOGLG00000021578, EPlOGLG00000021579, EPlOGLG00000021596, EPlOGLG00000021599,
EPlOGLG00000021602, EPlOGLG00000021630, EPlOGLG00000021655, EPlOGLG00000021659, EPlOGLG00000021688, EPlOGLG00000021705, EPlOGLG00000021707, EPlOGLG00000021714, EPlOGLG00000021719, EPlOGLG00000021722, EPlOGLG00000021748, EPlOGLG00000021756, EPlOGLG00000021764, EPlOGLG00000021769, EPlOGLG00000021784, EPlOGLG00000021786, EPlOGLG00000021812, EPlOGLG00000021821, EPlOGLG00000021826, EPlOGLG00000021855, EPlOGLG00000021881, EPlOGLG00000021899, EPlOGLG00000021919, EPlOGLG00000021946, EPlOGLG00000021961,
EPlOGLG00000021964, EPlOGLG00000021971, EPlOGLG00000022016, EPlOGLG00000022018, EPlOGLG00000022019, EPlOGLG00000022033, EPlOGLG00000022041, EPlOGLG00000022060, EPlOGLG00000022068, EPlOGLG00000022078, EPlOGLG00000022093, EPlOGLG00000022108, EPlOGLG00000022119, EPlOGLG00000022124, EPlOGLG00000022195, EPlOGLG00000022203, EPlOGLG00000022223, EPlOGLG00000022232, EPlOGLG00000022239, EPlOGLG00000022249, EPlOGLG00000022257, EPlOGLG00000022262, EPlOGLG00000022274, EPlOGLG00000022275, EPlOGLG00000022281,
EPlOGLG00000022301, EPlOGLG00000022303, EPlOGLG00000022310, EPlOGLG00000022313, EPlOGLG00000022363, EPlOGLG00000022371, EPlOGLG00000022386, EPlOGLG00000022395, EPlOGLG00000022400, EPlOGLG00000022401, EPlOGLG00000022402, EPlOGLG00000022426, EPlOGLG00000022448, EPlOGLG00000022450, EPlOGLG00000022502, EPlOGLG00000022512, EPlOGLG00000022549, EPlOGLG00000022554, EPlOGLG00000022555, EPlOGLG00000022556, EPlOGLG00000022564, EPlOGLG00000022573, EPlOGLG00000022584, EPlOGLG00000022587, EPlOGLG00000022589,
EPlOGLG00000022608, EPlOGLG00000022609, EPlOGLG00000022616, EPlOGLG00000022618, EPlOGLG00000022625, EPlOGLG00000022633, EPlOGLG00000022634, EPlOGLG00000022637, EPlOGLG00000022640, EPlOGLG00000022646, EPlOGLG00000022653, EPlOGLG00000022668, EPlOGLG00000022673, EPlOGLG00000022692, EPlOGLG00000022740, EPlOGLG00000022744, EPlOGLG00000022747, EPlOGLG00000022749, EPlOGLG00000022753, EPlOGLG00000022772, EPlOGLG00000022773, EPlOGLG00000022829, EPlOGLG00000022839, EPlOGLG00000022860, EPlOGLG00000022865,
EPlOGLG00000022866, EPlOGLG00000022869, EPlOGLG00000022875, EPlOGLG00000022881, EPlOGLG00000022895, EPlOGLG00000022912, EPlOGLG00000022928, EPlOGLG00000022934, EPlOGLG00000022941, EPlOGLG00000022946, EPlOGLG00000022951, EPlOGLG00000022959, EPlOGLG00000022971, EPlOGLG00000022977, EPlOGLG00000022985, EPlOGLG00000023000, EPlOGLG00000023032, EPlOGLG00000023036, EPlOGLG00000023045, EPlOGLG00000023067, EPlOGLG00000023095, EPlOGLG00000023104, EPlOGLG00000023108, EPlOGLG00000023123, EPlOGLG00000023131,
EPlOGLG00000023140, EPlOGLG00000023176, EPlOGLG00000023190, EPlOGLG00000023209, EPlOGLG00000023218, EPlOGLG00000023430, EPlOGLG00000023438, EPlOGLG00000023440, EPlOGLG00000023444, EPlOGLG00000023446, EPlOGLG00000023457, EPlOGLG00000023465, EPlOGLG00000023476, EPlOGLG00000023477, EPlOGLG00000023480, EPlOGLG00000023504, EPlOGLG00000023523, EPlOGLG00000023527, EPlOGLG00000023535, EPlOGLG00000023552, EPlOGLG00000023578, EPlOGLG00000023580, EPlOGLG00000023582, EPlOGLG00000023586, EPlOGLG00000023588,
EPlOGLG00000023590, EPlOGLG00000023591, EPlOGLG00000023593, EPlOGLG00000023598, EPlOGLG00000023603, EPlOGLG00000023604, EPlOGLG00000023610, EPlOGLG00000023633, EPlOGLG00000023648, EPlOGLG00000023650, EPlOGLG00000023654, EPlOGLG00000023658, EPlOGLG00000023669, EPlOGLG00000023675, EPlOGLG00000023681, EPlOGLG00000023694, EPlOGLG00000023696, EPlOGLG00000023703, EPlOGLG00000023725, EPlOGLG00000023730, EPlOGLG00000023736, EPlOGLG00000023739, EPlOGLG00000023743, EPlOGLG00000023744, EPlOGLG00000023767
